Nitrate reduction (assimilation) in Streptomyces showdoensis

Class: Nitrogen metabolism. Proteins placed by automatic annotation (unreviewed entries).

Member: assimilatory sulfite reductase (ferredoxin) (EC 1.8.7.1). Genes: VO63_07965 (A0A2P2GTX7), VO63_01905 (A0A2P2GVS8)
  hydrogen sulfide + 6 oxidized [2Fe-2S]-[ferredoxin] + 3 H2O = sulfite + 6 reduced [2Fe-2S]-[ferredoxin] + 7 H(+) [RHEA:23132]
